Gluconeogenesis in Acetoanaerobium sticklandii DSM 519

Genome GCF_000196455.1 (Clostridia); 3 of 6 orthologous groups present.

- PpsA, Phosphoenolpyruvate synthase/pyruvate phosphate dikinase (COG0574; EC 2.7.9.1;EC 2.7.9.2): CLOST_RS08945 (WP_013361980.1, 881 aa)
- PckA, Phosphoenolpyruvate carboxykinase, ATP-dependent (COG1866; EC 4.1.1.49): CLOST_RS04605 (WP_013361094.1, 562 aa)
- SuhB, Archaeal fructose-1,6-bisphosphatase (COG0483; EC 3.1.3.11): CLOST_RS05635 (WP_013361302.1, 258 aa)
Not found in this genome: PckG (COG1274), Fbp (COG0158), FbpC (COG3855)
